EMBL GEMs Corynebacterium vitaeruminis DSM 20294: Lysine metabolism
Organism: Corynebacterium vitaeruminis DSM 20294
6 reactions and 4 genes.
The model file names no subsystems; reactions are grouped by the subsystem or pathway that their identifiers have in BiGG, VMH, KEGG or MetaCyc, so a group may be only a fragment of its pathway.

1. Lysine oxygenase, EC 1.13.12.2
   L-Lysine + O2 => CO2 + H+ + H2O + 5-Aminopentanamide  (cytosol)

2. APENTAMAH, EC 3.5.1.30
   H2O + 5-Aminopentanamide => 5-Aminopentanoate + Ammonia  (cytosol)

3. 5-aminopentanoate:2-oxoglutarate aminotransferase, EC 2.6.1.48
   2-Oxoglutarate + 5-Aminopentanoate <=> L-Glutamate + 5-Oxopentanoate  (cytosol)

4. Glutarate-semialdehyde:NAD+ oxidoreductase, EC 1.2.1.20
   H2O + NAD+ + 5-Oxopentanoate => 2 H+ + NADH + Glutarate  (cytosol)
   Genes: WP_025251780.1 or WP_025252312.1 or WP_034649362.1

5. Glutaryl-CoA synthetase, EC 6.2.1.6
   ATP + CoA + Glutarate => ADP + Phosphate + Glutaryl-CoA  (cytosol)

6. Glutaryl-CoA dehydrogenase (citosol), EC 1.3.99.7
   FAD + H+ + Glutaryl-CoA => Crotonoyl-CoA + CO2 + FADH2  (cytosol)
   Genes: WP_025251708.1

Genes: WP_025251708.1, WP_025251780.1, WP_025252312.1, WP_034649362.1